One subsystem of AGORA2 Micrococcus luteus ERR2221282, a genome-scale metabolic model of Micrococcus luteus ERR2221282, version 2.01: 9 reactions and 11 genes.
Reactions are grouped by the subsystem they have in other AGORA2 strains.

1. glutamate racemase, EC 5.1.1.3
   D-Glutamate <-> L-glutamate  (cytoplasm)
   Genes: ERR2221282.contigs.RAST.CDS.1074

2. 4-aminobutyrate transaminase, EC 2.6.1.19
   4-Aminobutanoate + 2-Oxoglutarate <-> L-glutamate + Succinic semialdehyde  (cytoplasm)
   Genes: ERR2221282.contigs.RAST.CDS.890

3. Glutamine Synthetase, EC 6.3.1.2
   ATP + L-glutamate + Ammonium -> ADP + L-glutamine + H+ + phosphate  (cytoplasm)
   Genes: ERR2221282.contigs.RAST.CDS.1952 or ERR2221282.contigs.RAST.CDS.1949

4. glutaminase, EC 1.4.1.13, 1.4.7.1, 3.5.1.2, 3.5.1.38, 4.3.3.6, 6.3.4.2, 6.3.5.2, 6.3.5.4, 6.3.5.5
   L-glutamine + H2O -> L-glutamate + Ammonium  (cytoplasm)
   Genes: ERR2221282.contigs.RAST.CDS.708 or ERR2221282.contigs.RAST.CDS.519

5. glutamate dehydrogenase (NAD), EC 1.4.1.4
   L-glutamate + H2O + NAD+ -> 2-Oxoglutarate + H+ + NADH + Ammonium  (cytoplasm)
   Genes: ERR2221282.contigs.RAST.CDS.2145

6. glutamate dehydrogenase (NADP), EC 1.4.1.4
   L-glutamate + H2O + NADP+ <-> 2-Oxoglutarate + H+ + NADPH + Ammonium  (cytoplasm)
   Genes: ERR2221282.contigs.RAST.CDS.1464 or ERR2221282.contigs.RAST.CDS.2145

7. L-Glutamate:NADP+ oxidoreductase (transaminating), EC 1.4.1.13
   2 L-glutamate + NADP+ <-> 2-Oxoglutarate + L-glutamine + H+ + NADPH  (cytoplasm)
   Genes: ERR2221282.contigs.RAST.CDS.1707 and ERR2221282.contigs.RAST.CDS.1708

8. 1-pyrroline-5-carboxylate dehydrogenase, EC 1.5.1.12
   1-Pyrroline-5-carboxylate + 2 H2O + NAD+ -> L-glutamate + H+ + NADH  (cytoplasm)
   Genes: ERR2221282.contigs.RAST.CDS.1530

9. 1-pyrroline-5-carboxylate dehydrogenase, EC 1.5.1.12
   L-Glutamate 5-semialdehyde + H2O + NAD+ -> L-glutamate + 2 H+ + NADH  (cytoplasm)
   Genes: ERR2221282.contigs.RAST.CDS.1530

Genes: ERR2221282.contigs.RAST.CDS.890, ERR2221282.contigs.RAST.CDS.1952, ERR2221282.contigs.RAST.CDS.1949, ERR2221282.contigs.RAST.CDS.2145, ERR2221282.contigs.RAST.CDS.1464, ERR2221282.contigs.RAST.CDS.708, ERR2221282.contigs.RAST.CDS.519, ERR2221282.contigs.RAST.CDS.1707, ERR2221282.contigs.RAST.CDS.1708, ERR2221282.contigs.RAST.CDS.1074, ERR2221282.contigs.RAST.CDS.1530

Subsystem: Glutamate metabolism